Protein homeostasis > ubiquitin-proteasome system > 26S proteasome > 19S regulatory particle > ATPase components > regulatory component RPT1
Olea europaea, MapMan bin assignment (PLAZA 5.0)

Identifier: 19.2.5.2.1.1
Parent bin: Protein homeostasis > ubiquitin-proteasome system > 26S proteasome > 19S regulatory particle > ATPase components

Genes assigned to this bin (2):
- Oeu019514.1
- Oeu053413.1
